L-cysteine biosynthesis in Devosia lucknowensis

Class: Amino-acid biosynthesis. Proteins placed by automatic annotation (unreviewed entries).

Sub-pathway: L-cysteine from L-serine
Step 1 of 2: serine O-acetyltransferase (EC 2.3.1.30). Genes: SAMN06295905_1399 (A0A1Y6ETP3)
  L-serine + acetyl-CoA = O-acetyl-L-serine + CoA [RHEA:24560]
